Solute transport > channels > VCCN chloride anion channel
Arabidopsis thaliana, MapMan bin assignment (Mercator4 X4, Ensembl Plants 39)

Identifier: 24.3.8
Parent bin: Solute transport > channels

Genes assigned to this bin (2):
- AT3G61320 (Bestrophin-like protein)
- AT2G45870 (Bestrophin-like protein)
